Pathway: Pinene, camphor and geraniol degradation - Nocardia arthritidis
KEGG pathway nah00907
Organism: Nocardia arthritidis (Prokaryotes > Bacteria > Actinomycetota > Nocardia)
Genes are placed on KEGG's reference pathway by orthology. The organism may not use every step.
Only part of this genome's gene assignments is listed here.
Class: Metabolism > Metabolism of terpenoids and polyketides

[Reactions]
* 3-Hydroxy-3-(4-methylpent-3-en-1-yl)glutaryl-CoA => 7-Methyl-3-oxo-6-octenoyl-CoA. 3-Hydroxy-3-(4-methylpent-3-en-1-yl)glutaryl-CoA <=> 7-Methyl-3-oxo-6-octenoyl-CoA + Acetate (R08090, EC 4.1.3.4). Catalysed by hydroxymethylglutaryl-CoA lyase: F5544_37285.
* 7-Methyl-3-oxo-6-octenoyl-CoA => 5-Methylhex-4-enoyl-CoA. 7-Methyl-3-oxo-6-octenoyl-CoA + CoA <=> 5-Methylhex-4-enoyl-CoA + Acetyl-CoA (R08091, EC 2.3.1.16). Catalysed by acetyl-CoA acyltransferase: F5544_06175, F5544_21860, F5544_36985, F5544_44535.
* (2E)-5-Methylhexa-2,4-dienoyl-CoA => 3-Hydroxy-5-methylhex-4-enoyl-CoA. (2E)-5-Methylhexa-2,4-dienoyl-CoA + H2O <=> 3-Hydroxy-5-methylhex-4-enoyl-CoA (R08093, EC 4.2.1.17). Catalysed by enoyl-CoA hydratase: F5544_07190, F5544_34830; 3-hydroxyacyl-CoA dehydrogenase / enoyl-CoA hydratase / 3-hydroxybutyryl-CoA epimerase: F5544_01515.
* 3-Hydroxy-5-methylhex-4-enoyl-CoA => 5-Methyl-3-oxo-4-hexenoyl-CoA. 3-Hydroxy-5-methylhex-4-enoyl-CoA + NAD+ <=> 5-Methyl-3-oxo-4-hexenoyl-CoA + NADH + H+ (R08094, EC 1.1.1.35). Catalysed by 3-hydroxyacyl-CoA dehydrogenase: F5544_39880; 3-hydroxyacyl-CoA dehydrogenase / enoyl-CoA hydratase / 3-hydroxybutyryl-CoA epimerase: F5544_01515.
* 5-Methyl-3-oxo-4-hexenoyl-CoA => 3-Methylcrotonyl-CoA. 5-Methyl-3-oxo-4-hexenoyl-CoA + CoA <=> 3-Methylcrotonyl-CoA + Acetyl-CoA (R08095, EC 2.3.1.16). Catalysed by acetyl-CoA acyltransferase: F5544_06175, F5544_21860, F5544_36985, F5544_44535.
* cis-2-Methyl-5-isopropylhexa-2,5-dienoyl-CoA => 3-Hydroxy-2,6-dimethyl-5-methylene-heptanoyl-CoA. cis-2-Methyl-5-isopropylhexa-2,5-dienoyl-CoA + H2O <=> 3-Hydroxy-2,6-dimethyl-5-methylene-heptanoyl-CoA (R06411, EC 4.2.1.17). Catalysed by enoyl-CoA hydratase: F5544_07190, F5544_34830; 3-hydroxyacyl-CoA dehydrogenase / enoyl-CoA hydratase / 3-hydroxybutyryl-CoA epimerase: F5544_01515.
* trans-2-Methyl-5-isopropylhexa-2,5-dienoyl-CoA => 3-Hydroxy-2,6-dimethyl-5-methylene-heptanoyl-CoA. trans-2-Methyl-5-isopropylhexa-2,5-dienoyl-CoA + H2O <=> 3-Hydroxy-2,6-dimethyl-5-methylene-heptanoyl-CoA (R06412, EC 4.2.1.17). Catalysed by enoyl-CoA hydratase: F5544_07190, F5544_34830; 3-hydroxyacyl-CoA dehydrogenase / enoyl-CoA hydratase / 3-hydroxybutyryl-CoA epimerase: F5544_01515.
